Organism: Phycomyces blakesleeanus NRRL 1555(-). Proteins placed by automatic annotation (unreviewed entries).

Sub-pathway: L-homoserine from L-aspartate
Step 3 of 3: homoserine dehydrogenase (EC 1.1.1.3). Genes: PHYBLDRAFT_74916 (A0A167LYV0)
  L-homoserine + NADP(+) = L-aspartate 4-semialdehyde + NADPH + H(+) [RHEA:15761]

Sub-pathway: L-methionine from L-homocysteine (MetH route)
Step 1 of 1: methionine synthase (EC 2.1.1.13). Genes: PHYBLDRAFT_163845 (A0A167PY25)
  (6S)-5-methyl-5,6,7,8-tetrahydrofolate + L-homocysteine = (6S)-5,6,7,8-tetrahydrofolate + L-methionine [RHEA:11172]

Not placed at a step:
Other members. Genes: PHYBLDRAFT_137435 (A0A162N604), PHYBLDRAFT_108956 (A0A163AYV2)

Pathway: L-methionine biosynthesis via de novo pathway (amino-acid biosynthesis) in Phycomyces blakesleeanus NRRL 1555(-).
